Protoporphyrin-IX biosynthesis in Kribbella voronezhensis

Class: Porphyrin-containing compound metabolism. Proteins placed by automatic annotation (unreviewed entries).

Sub-pathway: 5-aminolevulinate from L-glutamyl-tRNA(Glu)
Step 1 of 2: glutamyl-tRNA reductase (EC 1.2.1.70). Genes: hemA (EV138_4235, A0A4V3FKL6)
  (S)-4-amino-5-oxopentanoate + tRNA(Glu) + NADP(+) = L-glutamyl-tRNA(Glu) + NADPH + H(+) [RHEA:12344]
Step 2 of 2: glutamate-1-semialdehyde 2,1-aminomutase (EC 5.4.3.8). Genes: hemL (EV138_4273, A0A4R7TFR8)
  (S)-4-amino-5-oxopentanoate = 5-aminolevulinate [RHEA:14265]

Sub-pathway: coproporphyrinogen-III from 5-aminolevulinate
Step 1 of 4: porphobilinogen synthase (EC 4.2.1.24). Genes: EV138_4238 (A0A4R7TGB7)
  2 5-aminolevulinate = porphobilinogen + 2 H2O + H(+) [RHEA:24064]
Step 4 of 4: uroporphyrinogen decarboxylase (EC 4.1.1.37). Genes: hemE (EV138_0057, A0A4R7T654)
  uroporphyrinogen III + 4 H(+) = coproporphyrinogen III + 4 CO2 [RHEA:19865]
